A KEGG organism pathway
Organism: Anguilla anguilla (European eel) (Eukaryotes > Animals > Fishes > other Teleostei)
Genes are placed on KEGG's reference pathway by orthology. The organism may not use every step.

Reactions:
- cis-4-Hydroxy-D-proline => 1-Pyrroline-4-hydroxy-2-carboxylate. cis-4-Hydroxy-D-proline + Oxygen <=> 1-Pyrroline-4-hydroxy-2-carboxylate + Hydrogen peroxide (R04221, EC 1.4.3.3). Catalysed by D-amino-acid oxidase: 118207055.
- D-Ornithine => 5-Amino-2-oxopentanoic acid. D-Ornithine + H2O + Oxygen <=> 5-Amino-2-oxopentanoic acid + Ammonia + Hydrogen peroxide (R02457, EC 1.4.3.3). Catalysed by D-amino-acid oxidase: 118207055.
- D-Arginine => 5-Guanidino-2-oxopentanoate. D-Arginine + H2O + Oxygen <=> 5-Guanidino-2-oxopentanoate + Ammonia + Hydrogen peroxide (R02923, EC 1.4.3.3). Catalysed by D-amino-acid oxidase: 118207055.
- D-Aspartate => Oxaloacetate. D-Aspartate + H2O + Oxygen <=> Oxaloacetate + Ammonia + Hydrogen peroxide (R00359, EC 1.4.3.1). Catalysed by D-aspartate oxidase: ddo (118233980).
- D-Glutamine => D-Glutamate. D-Glutamine + H2O <=> D-Glutamate + Ammonia (R01579, EC 3.5.1.2). Catalysed by glutaminase: glsl (118215339), 118223248, 118208244, 118214288.
- D-Glutamate => 5-Oxo-D-proline. D-Glutamate <=> 5-Oxo-D-proline + H2O (R01583, EC 4.2.1.48). Catalysed by D-glutamate cyclase: dglucy (118225631).
- D-Serine <=> Pyruvate. D-Serine <=> Pyruvate + Ammonia (R00221, EC 4.3.1.18). Catalysed by D-serine ammonia-lyase: zgc:162816 (118222602).
- D-Proline => 1-Pyrroline-2-carboxylate. D-Proline + Oxygen <=> 1-Pyrroline-2-carboxylate + Hydrogen peroxide (R02894, EC 1.4.3.3). Catalysed by D-amino-acid oxidase: 118207055.

Compounds on the reference map, across all species:
Pyruvate; L-Glutamate; 2-Oxoglutarate; Oxaloacetate; Glycine; L-Alanine; L-Lysine; L-Aspartate; L-Arginine; L-Glutamine; L-Serine; L-Methionine; L-Ornithine; L-Phenylalanine; Acetaldehyde; L-Cysteine; D-Alanine; Putrescine; L-Histidine; L-Proline; Phenylpyruvate; L-Threonine; D-Glutamate; D-Aspartate; 5-Aminopentanoate; 2,5-Dioxopentanoate; D-Ornithine; N-Acetyl-L-glutamate; LL-2,6-Diaminoheptanedioate; meso-2,6-Diaminoheptanedioate; UDP-N-acetylmuramoyl-L-alanyl-D-glutamate; D-Lysine; D-Serine; D-Proline; D-Arginine; D-Cysteine; D-Glutamine; D-Threonine; D-Methionine; D-Alanyl-D-alanine; 5-Amino-2-oxopentanoic acid; Hydroxyproline; 4-Methylthio-2-oxobutanoic acid; Bacitracin; Cadaverine; D-Lombricine; 5-Oxo-D-proline; D-Phenylalanine; N-Phospho-D-lombricine; 6-Amino-2-oxohexanoate; 2-Amino-4-oxopentanoic acid; cis-4-Hydroxy-D-proline; 1-Pyrroline-2-carboxylate; 5-Guanidino-2-oxopentanoate; 5-D-Glutamyl-D-glutamyl-peptide; (2R,4S)-2,4-Diaminopentanoate; O-D-Alanyl-poly(ribitol phosphate); 1-Pyrroline-4-hydroxy-2-carboxylate; D-Alanyl-alanyl-poly(glycerolphosphate); (2R,5S)-2,5-Diaminohexanoate; N-Acetyl-D-phenylalanine; 2-Amino-5-oxohexanoate; Linatine; 2-Oxo-4-hydroxy-5-aminovalerate; Pyrrole-2-carboxylate; D-Histidine; Staphylopine; (2S)-2-Amino-4-{[(1R)-1-carboxy-2-(1H-imidazol-4-yl)ethyl]amino}butanoate; N-Acetyl-D-glutamate

Name of this pathway: D-Amino acid metabolism - Anguilla anguilla (European eel)
KEGG pathway aang00470
Class: Metabolism > Metabolism of other amino acids

Related pathways:
- Glycolysis / Gluconeogenesis; Citrate cycle (TCA cycle); Alanine, aspartate and glutamate metabolism; Glycine, serine and threonine metabolism; Cysteine and methionine metabolism; Lysine degradation; Arginine and proline metabolism; Histidine metabolism; Phenylalanine metabolism; Pyruvate metabolism
